# AT1G77200 targets

Organism: Arabidopsis thaliana
Source: PlantRegMap
Method: promoter scan with the factor's binding motif, no further support

Genes with the motif in their promoter (312):
ADK1, ADT1, AGL30, AGL71, AGT2, ARGAH2, ASHR2, AT1G02405, AT1G02410, AT1G06000, AT1G06148, AT1G06640, AT1G11785, AT1G13608, AT1G14680, AT1G15830, AT1G16705, AT1G18415, AT1G18440, AT1G19290, AT1G19960, AT1G20110, AT1G21160, AT1G24735, AT1G26250,
AT1G28685, AT1G29530, AT1G29540, AT1G29630, AT1G29720, AT1G31150, AT1G31240, AT1G32172, AT1G32290, AT1G34110, AT1G37162, AT1G49500, AT1G55365, AT1G58037, AT1G60525, AT1G63320, AT1G65270, AT1G68820, AT1G71420, AT1G71430, AT1G71865, AT1G72120, AT1G72130, AT1G73170, AT1G73750,
AT1G76020, AT1G76728, AT1G77880, AT1G80060, AT2G04340, AT2G04865, AT2G13450, AT2G13960, AT2G14045, AT2G16019, AT2G16020, AT2G19630, AT2G23348, AT2G23840, AT2G24230, AT2G25697, AT2G29654, AT2G30680, AT2G31005, AT2G32070, AT2G35970, AT2G40400, AT2G40955, AT2G41231, AT2G47610,
AT2G47830, AT3G01325, AT3G02250, AT3G02640, AT3G02645, AT3G02710, AT3G03580, AT3G04040, AT3G04270, AT3G05510, AT3G05810, AT3G06470, AT3G07000, AT3G07010, AT3G07200, AT3G07350, AT3G10439, AT3G10440, AT3G11280, AT3G11591, AT3G13800, AT3G17430, AT3G17710, AT3G18310, AT3G22940,
AT3G24200, AT3G24850, AT3G25060, AT3G25805, AT3G26930, AT3G27865, AT3G28216, AT3G28480, AT3G30200, AT3G30456, AT3G42150, AT3G44970, AT3G45443, AT3G50140, AT3G52680, AT3G54085, AT3G56670, AT3G58360, AT3G60410, AT3G61320, AT3G62810, AT4G00160, AT4G01590, AT4G01593, AT4G09690,
AT4G10845, AT4G11440, AT4G11800, AT4G11845, AT4G13070, AT4G13590, AT4G14530, AT4G15096, AT4G17100, AT4G17718, AT4G19380, AT4G20030, AT4G20210, AT4G20220, AT4G21580, AT4G22760, AT4G27840, AT4G29390, AT4G29440, AT4G29630, AT4G31760, AT4G31875, AT4G37170, AT4G38401, AT5G01595,
AT5G01670, AT5G01910, AT5G02540, AT5G04267, AT5G04710, AT5G07340, AT5G08315, AT5G08320, AT5G08390, AT5G12270, AT5G13260, AT5G13830, AT5G15040, AT5G15220, AT5G15581, AT5G18360, AT5G20160, AT5G23360, AT5G23535, AT5G24200, AT5G24970, AT5G24980, AT5G24990, AT5G25070, AT5G25080,
AT5G26260, AT5G28442, AT5G35960, AT5G36900, AT5G37480, AT5G38240, AT5G39370, AT5G40310, AT5G40540, AT5G41265, AT5G42060, AT5G43410, AT5G45730, AT5G46025, AT5G49370, AT5G50020, AT5G51620, AT5G55508, AT5G57830, AT5G58005, AT5G59020, AT5G61412, AT5G62290, AT5G63100, AT5G63380,
AT5G63830, AT5G64230, AT5G64420, AT5G65650, AT5G65860, AT5G66840, ATCHR12, ATG8E, ATHXK4, ATMG00120, ATPUP13, ATS1, ATX1, AXS2, BAM6, BGLU1, BGLU3, BZO1, C4H, CAT4, CEL5, CESA1, CGL1, ckl4, CLE41,
CPK15, CYP96A5, DCP2, DIC3, DRB4, DRP3B, ELC, EMB93, ENODL19, ESE2, ETP1, EXLA2, EXPB1, FBA8, FDM3, FLA18, FLN1, FRI, FUT8, GATA20, GATL4, GH9B18, GH9B7, GIK, GlcNAc1pUT2,
HAL3A, hemb2, HFR1, IPT6, IRT2, LBD9, LCR69, LEA18, LEA4-5, LOG9, LpxC4, LYK4, MED10A, MEI1, MES3, MES4, MIR777, MIR849, MTO3, MYB3R-5, NAC13, NDF5, NDP1, Nek7, NF-YB3,
NP2, NPX1, NRAMP2, NUDX1, OEP7, OPR1, PAP21, PBC2, PHT1;7, PMEPCRF, PP2C5, PTAC2, PUP14, PUX3, PYL12, RAP2.6, RLP38, ROC3, ROL5, RSZ22, SCAMP2, SIP1, sks15, SNRK2.5, STN8,
STP6, SUC6, TAF12, TBL25, TET2, TTN5, UDG4, UGT72B3, UMAMIT44, VAB1, VLN2, WAKL5

Family: ERF
Product: Integrase-type DNA-binding superfamily protein
